Pathway: Alanine, aspartate and glutamate metabolism - Micromonospora robiginosa
KEGG pathway mfeu00250
Organism: Micromonospora robiginosa (Prokaryotes > Bacteria > Actinomycetota > Micromonospora)
Derived from the reference map by orthology, which does not show that the pathway is active here.
Class: Metabolism > Amino acid metabolism

GABA (gamma-Aminobutyrate) shunt (module M00027, partly present)
Step 1: L-Glutamate => 4-Aminobutanoate. Reaction R00261. No gene is listed for this step.
Step 2: 4-Aminobutanoate <=> Succinate semialdehyde. 4-Aminobutanoate + 2-Oxoglutarate <=> Succinate semialdehyde + L-Glutamate (R01648, EC 2.6.1.19). Catalysed by 4-aminobutyrate aminotransferase: H1D33_26650; 4-aminobutyrate aminotransferase / (S)-3-amino-2-methylpropionate transaminase / 5-aminovalerate transaminase: gabT (H1D33_11515).
Step 3: Succinate semialdehyde => Succinate. Succinate semialdehyde + NAD+ + H2O <=> Succinate + NADH + H+ (R00713, EC 1.2.1.16). Catalysed by succinate-semialdehyde dehydrogenase / glutarate-semialdehyde dehydrogenase: H1D33_16930. Alternatively: Succinate semialdehyde + NADP+ + H2O <=> Succinate + NADPH + H+ (R00714, EC 1.2.1.16, 1.2.1.79). Catalysed by succinate-semialdehyde dehydrogenase / glutarate-semialdehyde dehydrogenase: H1D33_16930.

Further reactions
  L-Glutamate <=> Ammonia + 2-Oxoglutarate. L-Glutamate + NAD+ + H2O <=> 2-Oxoglutarate + Ammonia + NADH + H+ (R00243, EC 1.4.1.2). Catalysed by glutamate dehydrogenase: H1D33_00955.
  L-Glutamate <=> Ammonia + 2-Oxoglutarate. L-Glutamate + NADP+ + H2O <=> 2-Oxoglutarate + Ammonia + NADPH + H+ (R00248, EC 1.4.1.13, 1.4.1.4). Catalysed by glutamate dehydrogenase (NADP+): gdhA (H1D33_19110); glutamate synthase (NADPH) large chain: gltB (H1D33_27695); glutamate synthase (NADPH) small chain: H1D33_27690.
  L-Glutamine + 2-Oxoglutarate => L-Glutamate. 2 L-Glutamate + NADP+ <=> L-Glutamine + 2-Oxoglutarate + NADPH + H+ (R00114, EC 1.4.1.13). Catalysed by glutamate synthase (NADPH) large chain: gltB; glutamate synthase (NADPH) small chain: H1D33_27690.
  L-Glutamate => L-Glutamine. ATP + L-Glutamate + Ammonia <=> ADP + Orthophosphate + L-Glutamine (R00253, EC 6.3.1.2). Catalysed by glutamine synthetase: H1D33_14060, glnA (H1D33_18635), glnA (H1D33_28675), glnA (H1D33_28745).
  L-Glutamine => Ammonia + L-Glutamate. L-Glutamine + H2O <=> L-Glutamate + Ammonia (R00256, EC 3.5.1.2, 6.3.5.5). Catalysed by carbamoyl-phosphate synthase large subunit: carB (H1D33_17715); carbamoyl-phosphate synthase small subunit: carA (H1D33_17710); phosphoribosylformylglycinamidine synthase subunit PurQ / glutaminase: purQ (H1D33_07845).
  L-Glutamine => Carbamoyl phosphate. 2 ATP + L-Glutamine + HCO3- + H2O <=> 2 ADP + Orthophosphate + L-Glutamate + Carbamoyl phosphate (R00575, EC 6.3.5.5). Catalysed by carbamoyl-phosphate synthase large subunit: carB; carbamoyl-phosphate synthase small subunit: carA.
  L-Glutamine => D-Glucosamine 6-phosphate. L-Glutamine + D-Fructose 6-phosphate <=> L-Glutamate + D-Glucosamine 6-phosphate (R00768, EC 2.6.1.16). Catalysed by glutamine---fructose-6-phosphate transaminase (isomerizing): H1D33_01720, glmS (H1D33_02660).
  L-Glutamine => 5-Phosphoribosylamine. 5-Phosphoribosylamine + Diphosphate + L-Glutamate <=> L-Glutamine + 5-Phospho-alpha-D-ribose 1-diphosphate + H2O (R01072, EC 2.4.2.14). Catalysed by amidophosphoribosyltransferase: purF (H1D33_07870).
  (S)-1-Pyrroline-5-carboxylate <=> L-Glutamate. (S)-1-Pyrroline-5-carboxylate + NAD+ + 2 H2O <=> L-Glutamate + NADH + H+ (R00707, EC 1.2.1.88). Catalysed by 1-pyrroline-5-carboxylate dehydrogenase: pruA (H1D33_11700).
  (S)-1-Pyrroline-5-carboxylate <=> L-Glutamate. (S)-1-Pyrroline-5-carboxylate + NADP+ + 2 H2O <=> L-Glutamate + NADPH + H+ (R00708, EC 1.2.1.88). Catalysed by 1-pyrroline-5-carboxylate dehydrogenase: pruA.
  Pyruvate => L-Alanine. L-Alanine + NAD+ + H2O <=> Pyruvate + Ammonia + NADH + H+ (R00396, EC 1.4.1.1). Catalysed by alanine dehydrogenase: ald (H1D33_18135).
  L-Aspartate => Oxaloacetate. L-Aspartate + H2O + Oxygen <=> Oxaloacetate + Ammonia + Hydrogen peroxide (R00357, EC 1.4.3.16). Catalysed by L-aspartate oxidase: H1D33_05270.
  L-Asparagine => L-Aspartate. L-Asparagine + H2O <=> L-Aspartate + Ammonia (R00485, EC 3.5.1.1). Catalysed by L-asparaginase: H1D33_14650.
  L-Aspartate <=> L-Asparagine. ATP + L-Aspartate + L-Glutamine + H2O <=> AMP + Diphosphate + L-Asparagine + L-Glutamate (R00578, EC 6.3.5.4). Catalysed by asparagine synthase (glutamine-hydrolysing): H1D33_11220, H1D33_18640, asnB (H1D33_26840), H1D33_27570.
  L-Aspartate => N6-(1,2-Dicarboxyethyl)-AMP. GTP + IMP + L-Aspartate <=> GDP + Orthophosphate + N6-(1,2-Dicarboxyethyl)-AMP (R01135, EC 6.3.4.4). Catalysed by adenylosuccinate synthase: H1D33_07765.
  L-Aspartate => N-Carbamoyl-L-aspartate. Carbamoyl phosphate + L-Aspartate <=> Orthophosphate + N-Carbamoyl-L-aspartate (R01397, EC 2.1.3.2). Catalysed by aspartate carbamoyltransferase catalytic subunit: H1D33_17700.
  L-Aspartate => N-(L-Arginino)succinate. ATP + L-Citrulline + L-Aspartate <=> AMP + Diphosphate + N-(L-Arginino)succinate (R01954, EC 6.3.4.5). Catalysed by argininosuccinate synthase: H1D33_17925, argG (H1D33_26700).
  N-(L-Arginino)succinate => Fumarate. N-(L-Arginino)succinate <=> Fumarate + L-Arginine (R01086, EC 4.3.2.1). Catalysed by argininosuccinate lyase: argH (H1D33_17930), H1D33_23940.
